Enzyme classification > EC_3 hydrolases > EC_3.2 glycosylase
Triticum aestivum, MapMan bin assignment (PLAZA 5.0)

Identifier: 50.3.2
Parent bin: Enzyme classification > EC_3 hydrolases

Genes assigned to this bin (550):
LOC123125281, TraesCS2B03G1078200, LOC123135658, LOC123107560, LOC123147918, LOC123157362, LOC123100285, LOC123059348, LOC123112396, LOC123168785, LOC123107833, LOC123069569, TraesCS3D03G0467000, LOC123148014, LOC123072410, TaGlb2d, LOC123174549, LOC123149821, LOC123054188, TraesCS1B03G0213400, LOC123159905, LOC123123141, LOC123060983, LOC123044624, LOC123132634,
LOC123054014, LOC123075099, LOC123087353, LOC123092342, LOC123122136, LOC123104359, LOC123145646, LOC123051480, LOC123122135, LOC123065812, LOC123092774, LOC123120953, LOC123099613, LOC123069989, LOC123135100, LOC780595, LOC123116646, TraesCS2A03G0882000, LOC123138890, LOC123079319, LOC123047163, LOC123061963, LOC123165641, LOC123125283, LOC123072430,
LOC123183275, LOC123074882, LOC123181169, LOC123080844, LOC123143059, LOC123074629, LOC123095939, LOC123164968, LOC123059356, LOC123112646, LOC123152523, LOC123064220, LOC123049739, TraesCS2A03G0823500, LOC123049915, LOC123098292, LOC123166320, LOC123100246, LOC123066854, LOC123186541, LOC123057237, LOC543072, LOC123064339, TraesCS1B03G0185500, LOC123087152,
LOC123058061, TraesCS2B03G1500800, LOC123069104, LOC123051779, TraesCS2D03G0913800, LOC123041525, LOC123105027, LOC123170045, LOC123066557, LOC123062320, LOC123091200, LOC123042126, LOC123063423, LOC123156405, LOC123085067, LOC123054690, LOC123041944, LOC123150100, LOC123086204, LOC123077920, LOC123094530, TraesCS2A03G1269300, LOC123070657, LOC123150697, LOC123077621,
LOC123063409, LOC123039691, LOC123040733, LOC606366, LOC123059468, LOC123187481, TraesCS3D03G1057000, LOC123074396, LOC123098151, LOC123115055, TraesCS3D03G1048600, LOC123143718, LOC123187684, LOC123042670, LOC123114027, LOC123095814, LOC123167339, LOC123082231, LOC123122390, LOC123078585, TraesCS3B03G0929400, LOC123105034, LOC123066851, LOC123148950, LOC123081755,
LOC123082233, LOC123119352, LOC123182852, TraesCS3B03G1328400, LOC123164887, LOC100037607, LOC123043608, LOC123191818, TraesCS1B03G1015600, LOC123107559, LOC123128634, LOC123113322, LOC123164431, LOC123122831, LOC123069423, TraesCS3B03G0063400, LOC123117859, LOC123182472, LOC123066555, LOC123080645, LOC123136211, LOC123053611, TraesCS3B03G0719900, LOC123122143, TraesCS3A03G0059000,
LOC123069478, LOC123042218, LOC123138072, LOC123131779, LOC123100139, LOC123055999, LOC123180320, TraesCS5A03G0943800, LOC123104550, LOC123132586, LOC123060823, LOC123079073, LOC123129044, LOC123050076, LOC123160581, LOC123122832, LOC123079839, LOC123080648, LOC123082819, LOC123111404, LOC123066572, LOC123079525, LOC123122142, LOC123065520, LOC123120934,
LOC123085320, LOC100170656, TraesCS3D03G0744900, LOC123066220, TraesCS4D03G0029300, LOC123191048, LOC123117419, LOC123181826, LOC123050413, LOC123049502, LOC123080426, LOC123103759, LOC123078039, LOC123098071, LOC123069776, LOC123072429, LOC123190078, LOC123087314, LOC780695, LOC123122133, LOC123112412, TraesCS2A03G1267600, LOC123124031, LOC123073553, LOC123075616,
LOC123120973, LOC123121544, LOC123120276, LOC123066570, LOC123168678, LOC123107838, TraesCS6A03G0840100, LOC123104458, LOC123057235, LOC123147712, LOC123072145, LOC123121754, LOC123156676, LOC123170866, LOC123043688, LOC123160906, LOC123063422, LOC123112753, LOC123112644, LOC123150602, LOC123102170, LOC123135468, LOC123042674, LOC123166829, LOC123072421,
LOC123136669, LOC123078059, LOC123092989, LOC123057893, LOC123064765, TraesCS2A03G0073500, LOC123176619, LOC123107834, TraesCS3A03G0059100, LOC123104367, LOC123117075, TraesCS3B03G1432200, LOC123116694, LOC123125570, LOC123071750, LOC123186536, LOC123090805, LOC123156050, LOC123059493, LOC123185839, LOC123053238, TraesCS3D03G1133300, LOC123042287, LOC123041778, LOC123119778,
LOC123072393, TraesCS7B03G0454300, LOC123093755, LOC123160021, LOC780590, LOC123050568, LOC123186242, LOC123124106, LOC123069108, LOC123047464, LOC123182845, LOC123080649, LOC123190375, LOC123065299, LOC123080656, LOC543330, LOC123079528, LOC123091797, LOC123168013, LOC123113319, LOC123080793, LOC123065524, LOC123169383, LOC123046929, LOC123099612,
LOC123176061, LOC123095056, LOC123066590, LOC123085607, LOC123168713, TraesCS1A03G0565200, LOC123070151, LOC123060542, LOC123055549, LOC123063425, LOC123066558, TraesCS3B03G1431000, LOC123185838, LOC123104173, LOC123063233, LOC123072392, LOC123189151, LOC123113328, LOC123092867, LOC123074221, LOC123046940, LOC123190823, LOC123098262, LOC123160409, LOC123113619,
LOC123090579, LOC123181168, LOC123122836, LOC123085066, LOC123186590, LOC123132181, LOC123190935, LOC123058354, LOC123143035, TraesCS1A03G0396600, LOC123047410, LOC123104364, LOC123182175, LOC123104006, LOC123164015, TraesCS3B03G0929500, LOC123186535, LOC123104158, LOC123107403, LOC123172468, TraesCS1D03G0149200, TraesCS3D03G0394000, TraesCS5A03G0031500, LOC123130738, LOC123188490,
LOC123070932, LOC123095817, LOC123136728, LOC123186538, LOC123091761, LOC123080657, LOC123072601, LOC123163884, LOC780694, LOC123080643, LOC780591, LOC123105031, LOC123090907, LOC123108177, LOC123112640, LOC123159574, LOC123152001, LOC123105032, LOC123116981, LOC123072146, LOC123190539, LOC123087780, LOC123166897, LOC123093356, LOC123060944,
LOC123110779, LOC123049740, LOC123152753, LOC123113326, LOC123090807, LOC123182203, TraesCS3B03G1318800, LOC123106991, LOC123152443, LOC123137922, LOC123112750, LOC123112647, LOC123190486, LOC123054639, LOC101290610, LOC123130362, LOC123168812, Glb3, LOC123087053, TraesCS2A03G0074000, LOC123114145, TraesCS3B03G1196500, LOC123105354, LOC123115440, LOC123042122,
TraesCS7A03G0628000, LOC123045402, LOC123168859, LOC123104456, LOC123160455, TraesCS7B03G1300000, LOC123048998, LOC123123638, LOC123080642, LOC123053516, LOC123062893, LOC123075803, TraesCS4D03G0270300, LOC123080056, LOC123115441, LOC123060843, LOC123080679, LOC123067903, LOC123102593, LOC123160835, TraesCS6D03G0128300, LOC123155719, LOC123111605, LOC123075597, LOC123049325,
TraesCS3D03G1048700, LOC123054769, LOC123090625, LOC123146220, LOC123180408, LOC123065828, LOC123182853, LOC123096876, LOC123085173, LOC123181840, LOC123042672, LOC123181888, LOC123144207, TraesCS2D03G1223500, LOC123053899, LOC123050570, LOC123147264, LOC123110316, LOC123182459, LOC123159918, LOC123051556, LOC123191709, TraesCS3B03G0031400, TraesCS3D03G0874300, TraesCS1B03G1216700,
LOC123122231, TraesCS5A03G1134800, LOC123080647, LOC123063426, LOC123152446, LOC123063435, LOC123125245, LOC123062199, LOC123066303, LOC123066592, LOC123125941, LOC123131980, LOC123123515, LOC123103394, LOC123122137, LOC123166690, TraesCS2B03G0911700, LOC123061735, LOC123187590, LOC123122838, LOC123079521, LOC123125556, LOC123150987, LOC123087500, LOC123112530,
LOC123080634, LOC123190822, LOC123162575, LOC123145769, LOC123183280, LOC123101993, LOC123105925, LOC123165524, LOC123121931, TraesCS3D03G0744500, LOC123050572, LOC123131312, LOC123092421, LOC123104363, TraesCS3B03G1320000, LOC123185988, LOC123112639, LOC123099990, LOC123048997, LOC123085250, LOC123080424, LOC123148487, LOC123111592, LOC123144164, LOC123103410,
LOC123185608, LOC123095620, LOC123104365, LOC542773, LOC123041777, LOC123138393, LOC123148316, LOC123182789, LOC123073674, TraesCS2A03G1267700, LOC123176211, LOC123104652, LOC123072148, TraesCS2D03G1165900, TraesCSU03G0249600, LOC123112643, LOC123112648, LOC123046132, LOC123085039, TraesCS2A03G1269100, LOC123146041, LOC123122837, LOC543469, LOC123087153, LOC123041327,
LOC123185168, LOC123062681, LOC123152127, LOC123113324, LOC129457442, LOC123057556, LOC123072409, LOC123152448, LOC123055212, LOC123147645, TraesCS3B03G1430700, LOC123080138, LOC123138527, LOC123107832, LOC123063238, LOC123063235, LOC123093013, TaGlb2b, LOC123180326, LOC123071710, LOC123071164, LOC123063418, LOC123080428, LOC123078821, LOC123143067,
LOC123121917, LOC123049161, LOC123183283, LOC123111980, TraesCS2D03G0913900, LOC123058238, LOC123155994, LOC123063408, LOC123152752, LOC123177515, LOC123071502, TraesCS7D03G0610800, LOC123066591, LOC123041167, LOC123062864, LOC123054439, LOC123112243, LOC123149090, LOC123066566, LOC123122406, LOC123136060, LOC123186132, LOC123162429, LOC123058892, LOC123058707
